EMBL GEMs Fervidicella metallireducens AeB: Folate Metabolism
Organism: Fervidicella metallireducens AeB
12 reactions and 12 genes.
The model file names no subsystems; reactions are grouped by the subsystem or pathway that their identifiers have in BiGG, VMH, KEGG or MetaCyc, so a group may be only a fragment of its pathway.

- 2-Amino-4-hydroxy-6-(erythro-1,2,3-trihydroxypropyl)dihydropteridine triphosphate + 3 H2O → Dihydroneopterin + 2 H+ + 3 Phosphate in the cytosol. Alkaline phosphatase  Dihydroneopterin (EC 3.1.3.1), encoded by WP_051514904.1.
- 2 H+ + 5forthf c → 5,10-Methenyltetrahydrofolate + Ammonium in the cytosol. Formimidoyltransferase cyclodeaminase reversible (EC 4.3.1.4), encoded by WP_035377554.1.
- H2O + 5,10-Methenyltetrahydrofolate ⇌ 10-Formyltetrahydrofolate + H+ in the cytosol. Methenyltetrahydrofolate cyclohydrolase (EC 3.5.4.9), encoded by WP_035377538.1 or WP_035377554.1 or WP_035377563.1.
- 5,10-Methylenetetrahydrofolate + Nicotinamide adenine dinucleotide phosphate ⇌ 5,10-Methenyltetrahydrofolate + Nicotinamide adenine dinucleotide phosphate - reduced in the cytosol. Methylenetetrahydrofolate dehydrogenase (NADP) (EC 1.5.1.5), encoded by WP_035377538.1.
- Glycolaldehyde + H2O + Nicotinamide adenine dinucleotide → Glycolate + 2 H+ + Nicotinamide adenine dinucleotide - reduced in the cytosol. Glycolaldehyde dehydrogenase (EC 1.2.1.21), no gene assigned.
- L-Glutamate + 5forthf c ⇌ H+ + 5,6,7,8-Tetrahydrofolate + N-Formimidoyl-L-glutamate in the cytosol. Formimidoyltransferase cyclodeaminase (EC 4.3.1.4), encoded by WP_035377558.1.
- ATP + Formate + 5,6,7,8-Tetrahydrofolate → 10-Formyltetrahydrofolate + ADP + Phosphate in the cytosol. Formate-tetrahydrofolate ligase (EC 6.3.4.3), encoded by WP_035377563.1.
- Glycine + Nicotinamide adenine dinucleotide + 5,6,7,8-Tetrahydrofolate → CO2 + 5,10-Methylenetetrahydrofolate + Nicotinamide adenine dinucleotide - reduced + Ammonium in the cytosol. Glycine Cleavage System (EC 2.1.2.10), encoded by WP_035379171.1 and WP_035379173.1 and WP_035379175.1 and WP_035379177.1 and WP_035379178.1.
- 5,10-Methylenetetrahydrofolate + Nicotinamide adenine dinucleotide → 5,10-Methenyltetrahydrofolate + Nicotinamide adenine dinucleotide - reduced in the cytosol. Methylenetetrahydrofolate dehydrogenase  NAD (EC 1.5.1.15), encoded by WP_035377538.1.
- 2 H+ + 5,10-Methylenetetrahydrofolate + Nicotinamide adenine dinucleotide phosphate - reduced → 5-Methyltetrahydrofolate + Nicotinamide adenine dinucleotide phosphate in the cytosol. 5 10 methylenetetrahydrofolatereductase  NADPH (EC 1.5.1.20), no gene assigned.
- ATP + 2 Amino 4 hydroxy 6 hydroxymethyl 7 8 dihydropteridine → AMP + H+ + 2 Amino 4 hydroxy 6 hydroxymethyl 7 8 dihydropteridine diphosphate in the cytosol. 2-amino-4-hydroxy-6-hydroxymethyldihydropteridine diphosphokinase, encoded by WP_035377947.1.
- 4-Aminobenzoate + 2 Amino 4 hydroxy 6 hydroxymethyl 7 8 dihydropteridine diphosphate → Dihydropteroate + Diphosphate in the cytosol. Dihydropteroate synthase (EC 2.5.1.15), encoded by WP_051514856.1.

Genes: WP_051514904.1, WP_051514856.1, WP_035377554.1, WP_035377563.1, WP_035377558.1, WP_035379171.1, WP_035379173.1, WP_035379175.1, WP_035379177.1, WP_035379178.1, WP_035377947.1, WP_035377538.1